AGORA2 Cohnella laeviribosi DSM 21336: Histidine metabolism
Organism: Cohnella laeviribosi DSM 21336
14 reactions and 16 genes.

1. ATP phosphoribosyltransferase, EC 2.4.2.17
   ATP + 5-Phospho-alpha-D-ribose 1-diphosphate -> Diphosphate + 1-(5-Phosphoribosyl)-ATP  (cytosol)
   Genes: F560_RS0106345 or (unknown gene and F560_RS0106340)
   MetaNetX MNXR68424

2. phosphoribosyl-ATP pyrophosphatase, EC 3.6.1.31
   H2O + 1-(5-Phosphoribosyl)-ATP -> H+ + Diphosphate + 1-(5-Phosphoribosyl)-AMP  (cytosol)
   Genes: F560_RS0106375 and F560_RS0106375
   MetaNetX MNXR4426

3. phosphoribosyl-AMP cyclohydrolase, EC 3.5.4.19
   H2O + 1-(5-Phosphoribosyl)-AMP -> 1-(5-Phosphoribosyl)-5-[(5-phosphoribosylamino)methylideneamino]imidazole-4-carboxamide  (cytosol)
   Genes: F560_RS0106375 and F560_RS0106375
   MetaNetX MNXR4424

4. 1-(5-phosphoribosyl)-5-[(5-phosphoribosylamino)methylideneamino)imidazole-4-carboxamide isomerase, EC 5.3.1.16
   1-(5-Phosphoribosyl)-5-[(5-phosphoribosylamino)methylideneamino]imidazole-4-carboxamide <-> 5-[(5-phospho-1-deoxyribulos-1-ylamino)methylideneamino]-1-(5-phosphoribosyl)imidazole-4-carboxamide  (cytosol)
   Genes: F560_RS0106365
   MetaNetX MNXR4439

5. Imidazole-glycerol-3-phosphate synthase, EC 2.4.2.-
   L-glutamine + 5-[(5-phospho-1-deoxyribulos-1-ylamino)methylideneamino]-1-(5-phosphoribosyl)imidazole-4-carboxamide -> 5-Amino-1-(5-Phospho-D-ribosyl)imidazole-4-carboxamide + D-erythro-1-(Imidazol-4-yl)glycerol 3-phosphate + L-glutamate + H+  (cytosol)
   Genes: F560_RS0106360 and F560_RS0106370
   MetaNetX MNXR31741

6. imidazoleglycerol-phosphate dehydratase, EC 4.2.1.19
   D-erythro-1-(Imidazol-4-yl)glycerol 3-phosphate -> H2O + 3-(Imidazol-4-yl)-2-oxopropyl phosphate  (cytosol)
   Genes: F560_RS0106355
   MetaNetX MNXR3090

7. Histidinol-phosphate aminotransferase (EC 2.6.1.9)
   2-Oxoglutarate + L-Histidinol phosphate <-> L-glutamate + 3-(Imidazol-4-yl)-2-oxopropyl phosphate  (cytosol)
   Genes: F560_RS0109285 and F560_RS0109285
   MetaNetX MNXR31722

8. histidinol-phosphatase, EC 3.1.3.15
   H2O + L-Histidinol phosphate -> L-Histidinol + phosphate  (cytosol)
   Genes: F560_RS0106380
   MetaNetX MNXR2969

9. L-histidinol:NAD+ oxidoreductase
   L-Histidinol + NAD+ <-> H+ + L-Histidinal + NADH  (cytosol)
   Genes: F560_RS0106350
   MetaNetX MNXR58251

10. L-histidinal:NAD+ oxidoreductase
   H2O + L-Histidinal + NAD+ -> 2 H+ + L-histidine + NADH  (cytosol)
   Genes: F560_RS0106350
   MetaNetX MNXR59227

11. Histidase, EC 4.3.1.3
   L-histidine -> Ammonium + Urocanate  (cytosol)
   Genes: F560_RS0105490
   MetaNetX MNXR83116

12. Urocanase, EC 4.2.1.49
   H2O + Urocanate -> 4-Imidazolone-5-propanoate  (cytosol)
   Genes: F560_RS0105500
   KEGG R02914; MetaNetX MNXR105150

13. Imidazole Acetaldeyde Dehydrogenase, EC 1.2.1.3
   H2O + imidazole-4-acetaldehyde + NAD+ -> 2 H+ + imidazol-4-ylacetate + NADH  (cytosol)
   Genes: F560_RS0117445 or F560_RS0101960
   Rhea 31062; KEGG R04065; MetaNetX MNXR95745

14. iad[c] amidohydrolase, EC 3.5.1.4
   H2O + Indole-3-acetamide -> indole-3-acetate + Ammonium  (cytosol)
   Genes: F560_RS0100955 or F560_RS0113015
   MetaNetX MNXR81679

Genes: F560_RS0106345, F560_RS0106340, F560_RS0105490, F560_RS0106350, F560_RS0106380, F560_RS0109285, F560_RS0106360, F560_RS0106370, F560_RS0106355, F560_RS0117445, F560_RS0101960, F560_RS0100955, F560_RS0113015, F560_RS0106375, F560_RS0106365, F560_RS0105500